DUMP biosynthesis in Paenibacillus wynnii

Class: Pyrimidine metabolism. Proteins placed by automatic annotation (unreviewed entries).

Sub-pathway: dUMP from dCTP (dUTP route)
Step 2 of 2: dUTP diphosphatase (EC 3.6.1.23). Genes: dut (PWYN_23000, A0A098M4J3)
  dUTP + H2O = dUMP + diphosphate + H(+) [RHEA:10248]
